CDP-diacylglycerol biosynthesis in Streptomyces coelicoflavus

Class: Phospholipid metabolism. Proteins placed by automatic annotation (unreviewed entries).

Sub-pathway: CDP-diacylglycerol from sn-glycerol 3-phosphate
Step 3 of 3: phosphatidate cytidylyltransferase (EC 2.7.7.41). Genes: G3I46_36470 (A0A6N9UVT7)
  a 1,2-diacyl-sn-glycero-3-phosphate + CTP + H(+) = a CDP-1,2-diacyl-sn-glycerol + diphosphate [RHEA:16229]
